# RNA processing > pre-mRNA splicing > U2-type-intron-specific major spliceosome > U2 small nuclear ribonucleoprotein particle (snRNP) > splicing factor 3B complex > component SF3B4

Organism: Oryza sativa ssp. japonica
Source: MapMan bin assignment (PLAZA 5.0)

Genes assigned to this bin (1):
- LOC4348798 (uncharacterized LOC4348798)

Identifier: 16.2.1.2.4.4
Parent bin: RNA processing > pre-mRNA splicing > U2-type-intron-specific major spliceosome > U2 small nuclear ribonucleoprotein particle (snRNP) > splicing factor 3B complex
